Organism: Cenchrus purpureus
Source: MapMan bin assignment (PLAZA 5.0)

Genes assigned to this bin (4):
GWHGAORA020328, GWHGAORA027079, GWHGAORA050355, GWHGAORA055430

MapMan bin: Protein homeostasis > protein quality control > cytosolic  Hsp70 chaperone system > nucleotide exchange factor (FES1)
Identifier: 19.1.5.3
Parent bin: Protein homeostasis > protein quality control > cytosolic  Hsp70 chaperone system
